MapMan bin: Protein modification > glycosylation > N-linked glycosylation > dolichol-phosphate biosynthesis > dolichol kinase (DOK)
Species: Arabidopsis thaliana
Database: MapMan bin assignment (MapMan store resource 532)
Identifier: 18.1.1.1.4
Parent bin: Protein modification > glycosylation > N-linked glycosylation > dolichol-phosphate biosynthesis

Genes assigned to this bin (1):
- AT3G45040 (phosphatidate cytidylyltransferase family protein)
